Organism: Digitaria exilis
Source: MapMan bin assignment (PLAZA 5.0)

Type-II-residues E3 ligase (2):
Dexi1A01G0020740, Dexi1B01G0019390

MapMan bin: Protein homeostasis > ubiquitin-proteasome system > N-degron pathways > Arg/N-degron pathway > Arg/N-recognin activities
Identifier: 19.2.1.2.2
Parent bin: Protein homeostasis > ubiquitin-proteasome system > N-degron pathways > Arg/N-degron pathway
Child terms with annotated genes: Protein homeostasis > ubiquitin-proteasome system > N-degron pathways > Arg/N-degron pathway > Arg/N-recognin activities > type-II-residues E3 ubiquitin ligase (PRT1) (2)
